Pathway: Nitrotoluene degradation - Paraconexibacter sp. AEG42_29
KEGG pathway parq00633
Organism: Paraconexibacter sp. AEG42_29 (Prokaryotes > Bacteria > Actinomycetota > Paraconexibacter)
The steps and any description are KEGG's general ones. This genome's genes are matched to them by orthology.
Only part of this genome's gene assignments is listed here.
Class: Metabolism > Xenobiotics biodegradation and metabolism

Reactions:
Trinitrotoluene => 4-Hydroxylamino-2,6-dinitrotoluene. Trinitrotoluene + 2 NADPH + 2 H+ <=> 4-Hydroxylamino-2,6-dinitrotoluene + 2 NADP+ + H2O (R08014, EC 1.-.-.-). Catalysed by N-ethylmaleimide reductase: nemA (DSM112329_01976).
Trinitrotoluene => 4-Hydroxylamino-2,6-dinitrotoluene. Trinitrotoluene + 2 NADH + 2 H+ <=> 4-Hydroxylamino-2,6-dinitrotoluene + 2 NAD+ + H2O (R08017, EC 1.-.-.-). Catalysed by N-ethylmaleimide reductase: nemA.
Trinitrotoluene => 2-Hydroxylamino-4,6-dinitrotoluene. Trinitrotoluene + 2 NADH + 2 H+ <=> 2-Hydroxylamino-4,6-dinitrotoluene + 2 NAD+ + H2O (R08042, EC 1.-.-.-). Catalysed by N-ethylmaleimide reductase: nemA.
